MapMan bin: Protein homeostasis > protein quality control > ER Quality Control (ERQC) machinery > BiP chaperone system > co-chaperone (ERdj7)
Species: Acer truncatum
Database: MapMan bin assignment (PLAZA 5.0)
Identifier: 19.1.1.2.4
Parent bin: Protein homeostasis > protein quality control > ER Quality Control (ERQC) machinery > BiP chaperone system

Genes assigned to this bin (2):
- Atru.BG.301.p
- Atru.chr10.2147
